# GDI1
Organism: Homo sapiens
Evidence: text mining, prediction, high-throughput screens or automatic expansion of pathway diagrams; not curated as such by hand
Identifier: P31150
Protein name: Rab GDP dissociation inhibitor alpha

Text-mined or predicted regulation:
- AR (Androgen receptor) induces transcription of GDI1 [ExTRI; PMID 23922223]
- Transcription factors without a cited paper, each regulates transcription of GDI1: EGR1, MITF, TFAP2C [PAZAR, DoRothEA confidence D]
- Phosphorylation at Ser121 by MAPK11 [NCI-PID; PMID 11239470]; MAPK14 [NCI-PID; PMID 11239470]